Organism: Homo sapiens
Evidence: text mining, prediction, high-throughput screens or automatic expansion of pathway diagrams; not curated as such by hand

Text-mined or predicted regulation:
1. Transcription factors without a cited paper, each regulates transcription of [this gene product]: CTCF, FOXA1, TP53 [PAZAR, DoRothEA confidence D]

Target: SPANXN2
Identifier: Q5MJ10
Protein name: Sperm protein associated with the nucleus on the X chromosome N2